Organism: Pectinatus brassicae. Proteins placed by automatic annotation (unreviewed entries).

Sub-pathway: D-glyceraldehyde 3-phosphate and glycerone phosphate from D-glucose
Step 1 of 4: hexokinase (EC 2.7.1.1). Genes: HNR32_002540 (A0A840UK47)
  D-fructose + ATP = D-fructose 6-phosphate + ADP + H(+) [RHEA:16125]
Step 2 of 4: glucose-6-phosphate isomerase (EC 5.3.1.9). Genes: pgi (HNR32_001936, A0A840UGA4)
  alpha-D-glucose 6-phosphate = beta-D-fructose 6-phosphate [RHEA:11816]
Step 3 of 4: diphosphate--fructose-6-phosphate 1-phosphotransferase (EC 2.7.1.90). Genes: pfp (HNR32_002199, A0A840UVX4)
  beta-D-fructose 6-phosphate + diphosphate = beta-D-fructose 1,6-bisphosphate + phosphate + H(+) [RHEA:13613]
Step 3 of 4: 6-phosphofructokinase (EC 2.7.1.11). Genes: pfkA (HNR32_002037, A0A840URV8), HNR32_002078 (A0A840UVJ8)
  beta-D-fructose 6-phosphate + ATP = beta-D-fructose 1,6-bisphosphate + ADP + H(+) [RHEA:16109]

Sub-pathway: D-glyceraldehyde 3-phosphate from glycerone phosphate
Step 1 of 1: triose-phosphate isomerase (EC 5.3.1.1). Genes: tpiA (HNR32_001819, A0A840UPN0)
  D-glyceraldehyde 3-phosphate = dihydroxyacetone phosphate [RHEA:18585]

Sub-pathway: pyruvate from D-glyceraldehyde 3-phosphate
Step 2 of 5: phosphoglycerate kinase (EC 2.7.2.3). Genes: pgk (HNR32_001820, A0A840UI47)
  (2R)-3-phosphoglycerate + ATP = (2R)-3-phospho-glyceroyl phosphate + ADP [RHEA:14801]
Step 3 of 5: phosphoglycerate mutase (2,3-diphosphoglycerate-dependent) (EC 5.4.2.11); phosphoglycerate mutase (2,3-diphosphoglycerate-independent) (EC 5.4.2.12). Genes: gpmA (HNR32_002298, A0A840UHC4), gpmI (HNR32_001818, A0A840ULL5)
  (2R)-2-phosphoglycerate = (2R)-3-phosphoglycerate [RHEA:15901]
Step 4 of 5: phosphopyruvate hydratase (EC 4.2.1.11). Genes: eno (HNR32_000782, A0A840UHI6)
  (2R)-2-phosphoglycerate = phosphoenolpyruvate + H2O [RHEA:10164]
Step 5 of 5: pyruvate kinase (EC 2.7.1.40). Genes: HNR32_001815 (A0A840UV22)
  pyruvate + ATP = phosphoenolpyruvate + ADP + H(+) [RHEA:18157]

Not placed at a step:
Other members. Genes: HNR32_002450 (A0A840UM60)

Pathway: glycolysis (carbohydrate degradation) in Pectinatus brassicae.
